MapMan bin: External stimuli response > light > UV-B light > photoreceptor (UVR8)
Species: Davidia involucrata
Database: MapMan bin assignment (PLAZA 5.0)
Identifier: 26.1.3.1
Parent bin: External stimuli response > light > UV-B light

Genes assigned to this bin (1):
- Dinv30350
